# Clade-specific metabolism > Brassicaceae > glucosinolate biosynthesis > gamma-glutamyl peptidase

Organism: Oryza sativa Japonica Group
Source: MapMan bin assignment (MapMan store resource 541)

Genes assigned to this bin (3):
- LOC4328499 (gamma-glutamyl peptidase 5)
- LOC4333748 (gamma-glutamyl peptidase 3)
- LOC4347102 (gamma-glutamyl peptidase 3)

Identifier: 30.1.1.7
Parent bin: Clade-specific metabolism > Brassicaceae > glucosinolate biosynthesis
